L-leucine biosynthesis in Streptococcus criceti HS-6

Class: Amino-acid biosynthesis. Proteins placed by automatic annotation (unreviewed entries).

Sub-pathway: L-leucine from 3-methyl-2-oxobutanoate
Step 1 of 4: 2-isopropylmalate synthase (EC 2.3.3.13). Genes: leuA (STRCR_1780, G5JQ97)
  3-methyl-2-oxobutanoate + acetyl-CoA + H2O = (2S)-2-isopropylmalate + CoA + H(+) [RHEA:21524]
Step 2 of 4: 3-isopropylmalate dehydratase (EC 4.2.1.33). Genes: leuD (STRCR_1776, G5JQ93), leuC (STRCR_1777, G5JQ94)
  (2R,3S)-3-isopropylmalate = (2S)-2-isopropylmalate [RHEA:32287]
Step 3 of 4: 3-isopropylmalate dehydrogenase (EC 1.1.1.85). Genes: leuB (STRCR_1779, G5JQ96)
  (2R,3S)-3-isopropylmalate + NAD(+) = 4-methyl-2-oxopentanoate + CO2 + NADH [RHEA:32271]
Step 4 of 4: branched-chain-amino-acid transaminase (EC 2.6.1.42). Genes: ilvE (STRCR_1886, G5JQS8)
  L-valine + 2-oxoglutarate = 3-methyl-2-oxobutanoate + L-glutamate [RHEA:24813]
  L-isoleucine + 2-oxoglutarate = (S)-3-methyl-2-oxopentanoate + L-glutamate [RHEA:24801]
  L-leucine + 2-oxoglutarate = 4-methyl-2-oxopentanoate + L-glutamate [RHEA:18321]
